# Enzyme classification > EC_1 oxidoreductases > EC_1.6 oxidoreductase acting on NADH or NADPH

Organism: Oryza sativa Kitaake
Source: MapMan bin assignment (PLAZA 5.0)

Genes assigned to this bin (1):
- OsKitaake01g052600

Identifier: 50.1.6
Parent bin: Enzyme classification > EC_1 oxidoreductases
